Pathway: Biosynthesis of various plant secondary metabolites - Gordonia pseudamarae
KEGG pathway gpd00999
Organism: Gordonia pseudamarae (Prokaryotes > Bacteria > Actinomycetota > Gordonia)
Genes are placed on KEGG's reference pathway by orthology. The organism may not use every step.
Class: Metabolism > Biosynthesis of other secondary metabolites

## Reactions
L-Methionine => S-Adenosyl-L-methionine. Orthophosphate + Diphosphate + S-Adenosyl-L-methionine <=> ATP + L-Methionine + H2O (R00177, EC 2.5.1.6). Catalysed by S-adenosylmethionine synthetase: GII33_11845.
cis-beta-D-Glucosyl-2-hydroxycinnamate => cis-2-Hydroxycinnamate. cis-beta-D-Glucosyl-2-hydroxycinnamate + H2O <=> cis-2-Hydroxycinnamate + D-Glucose (R04998, EC 3.2.1.21). Catalysed by beta-glucosidase: GII33_14205; beta-glucosidase: GII33_05855.
